Glycolysis / Gluconeogenesis - Bifidobacterium indicum
KEGG pathway bii00010
Organism: Bifidobacterium indicum (Prokaryotes > Bacteria > Actinomycetota > Bifidobacterium)
Genes are placed on KEGG's reference pathway by orthology. The organism may not use every step.
Class: Metabolism > Carbohydrate metabolism

Glycolysis is the process of converting glucose into pyruvate and generating small amounts of ATP (energy) and NADH (reducing power). It is a central pathway that produces important precursor metabolites: six-carbon compounds of glucose-6P and fructose-6P and three-carbon compounds of glycerone-P, glyceraldehyde-3P, glycerate-3P, phosphoenolpyruvate, and pyruvate. Acetyl-CoA, another important precursor metabolite, is produced by oxidative decarboxylation of pyruvate. When the enzyme genes of this pathway are examined in completely sequenced genomes, the reaction steps of three-carbon compounds from glycerone-P to pyruvate form a conserved core module, which is found in almost all organisms and which sometimes contains operon structures in bacterial genomes. Gluconeogenesis is a synthesis pathway of glucose from noncarbohydrate precursors. It is essentially a reversal of glycolysis with minor variations of alternative paths.

Glycolysis, core module involving three-carbon compounds (module M00002, complete in this genome):
(1) Glycerone phosphate <=> D-Glyceraldehyde 3-phosphate. D-Glyceraldehyde 3-phosphate <=> Glycerone phosphate (R01015, EC 5.3.1.1). Catalysed by triosephosphate isomerase (TIM): BINDI_0637.
(2) D-Glyceraldehyde 3-phosphate <=> 3-Phospho-D-glyceroyl phosphate. D-Glyceraldehyde 3-phosphate + Orthophosphate + NAD+ <=> 3-Phospho-D-glyceroyl phosphate + NADH + H+ (R01061, EC 1.2.1.12). Catalysed by glyceraldehyde 3-phosphate dehydrogenase (phosphorylating): BINDI_0424.
(3) 3-Phospho-D-glyceroyl phosphate <=> 3-Phospho-D-glycerate. ATP + 3-Phospho-D-glycerate <=> ADP + 3-Phospho-D-glyceroyl phosphate (R01512, EC 2.7.2.3). Catalysed by phosphoglycerate kinase: BINDI_0638.
(4) 3-Phospho-D-glycerate <=> 2-Phospho-D-glycerate. 2-Phospho-D-glycerate <=> 3-Phospho-D-glycerate (R01518, EC 5.4.2.11). Catalysed by 2,3-bisphosphoglycerate-dependent phosphoglycerate mutase: BINDI_0650, BINDI_1031.
(5) 2-Phospho-D-glycerate <=> Phosphoenolpyruvate. 2-Phospho-D-glycerate <=> Phosphoenolpyruvate + H2O (R00658, EC 4.2.1.11). Catalysed by enolase 1/2/3: BINDI_0762.
(6) Phosphoenolpyruvate => Pyruvate. ATP + Pyruvate <=> ADP + Phosphoenolpyruvate (R00200, EC 2.7.1.40). Catalysed by pyruvate kinase: BINDI_0730.

Glycolysis (Embden-Meyerhof pathway), glucose => pyruvate (module M00001, partly present):
(1) alpha-D-Glucose => alpha-D-Glucose 6-phosphate. Polyphosphate + alpha-D-Glucose <=> Polyphosphate + alpha-D-Glucose 6-phosphate (R02189, EC 2.7.1.63). Catalysed by polyphosphate glucokinase: BINDI_0848.
(2) alpha-D-Glucose 6-phosphate <=> D-Fructose 6-phosphate (R13199, EC 5.3.1.9). Catalysed by glucose-6-phosphate isomerase: BINDI_0236.
(3) D-Fructose 6-phosphate => D-Fructose 1,6-bisphosphate. Reaction R00756 or R05805. No gene is listed for this step.
(4) D-Fructose 1,6-bisphosphate <=> Glycerone phosphate + D-Glyceraldehyde 3-phosphate (R01068, EC 4.1.2.13). Catalysed by fructose-bisphosphate aldolase, class II: BINDI_1336.
(5) Glycerone phosphate <=> D-Glyceraldehyde 3-phosphate. Reaction R01015 (BINDI_0637), as in step 1 of module M00002.
(6) D-Glyceraldehyde 3-phosphate <=> 3-Phospho-D-glyceroyl phosphate. Reaction R01061 (BINDI_0424), as in step 2 of module M00002.
(7) 3-Phospho-D-glyceroyl phosphate <=> 3-Phospho-D-glycerate. Reaction R01512 (BINDI_0638), as in step 3 of module M00002.
(8) 3-Phospho-D-glycerate <=> 2-Phospho-D-glycerate. Reaction R01518 (BINDI_0650, BINDI_1031), as in step 4 of module M00002.
(9) 2-Phospho-D-glycerate <=> Phosphoenolpyruvate. Reaction R00658 (BINDI_0762), as in step 5 of module M00002.
(10) Phosphoenolpyruvate => Pyruvate. Reaction R00200 (BINDI_0730), as in step 6 of module M00002.

Further reactions:
  Enzyme N6-(dihydrolipoyl)lysine <=> Enzyme N6-(lipoyl)lysine. Enzyme N6-(dihydrolipoyl)lysine + NAD+ <=> Enzyme N6-(lipoyl)lysine + NADH + H+ (R07618, EC 1.8.1.4). Catalysed by dihydrolipoyl dehydrogenase: BINDI_0836.
  alpha-D-Glucose <=> beta-D-Glucose (R01602, EC 5.1.3.3). Catalysed by aldose 1-epimerase: BINDI_0421.
  beta-D-Glucose => beta-D-Glucose 6-phosphate. Polyphosphate + beta-D-Glucose <=> Polyphosphate + beta-D-Glucose 6-phosphate (R02187, EC 2.7.1.63). Catalysed by polyphosphate glucokinase: BINDI_0848.
  alpha-D-Glucose 6-phosphate <=> beta-D-Glucose 6-phosphate (R02739, EC 5.3.1.9). Catalysed by glucose-6-phosphate isomerase: BINDI_0236.
  alpha-D-Glucose 6-phosphate <=> beta-D-Fructose 6-phosphate (R02740, EC 5.3.1.9). Catalysed by glucose-6-phosphate isomerase: BINDI_0236.
  (S)-Lactate <=> Pyruvate. (S)-Lactate + NAD+ <=> Pyruvate + NADH + H+ (R00703, EC 1.1.1.27). Catalysed by L-lactate dehydrogenase: BINDI_0386.
  Ethanol <=> Acetaldehyde. Ethanol + NAD+ <=> Acetaldehyde + NADH + H+ (R00754, EC 1.1.1.1). Catalysed by S-(hydroxymethyl)glutathione dehydrogenase / alcohol dehydrogenase: BINDI_0308; acetaldehyde dehydrogenase / alcohol dehydrogenase: BINDI_1102.
  D-Glucose 1-phosphate <=> alpha-D-Glucose 6-phosphate (R00959, EC 5.4.2.2). Catalysed by phosphoglucomutase: BINDI_1048.

Modules complete in this genome:
  Glycolysis, core module involving three-carbon compounds (M00002)
